UDP-alpha-D-xylose biosynthesis in Adhaeribacter swui

Class: Nucleotide-sugar biosynthesis. Proteins placed by automatic annotation (unreviewed entries).

Other members. Genes: HUW51_14135 (A0A7G7G9G8)
